Pathway: Taurine and hypotaurine metabolism - Sulfurospirillum barnesii
KEGG pathway sba00430
Organism: Sulfurospirillum barnesii (Prokaryotes > Bacteria > Campylobacterota > Sulfurospirillum)
Genes are placed on KEGG's reference pathway by orthology. The organism may not use every step.
Class: Metabolism > Metabolism of other amino acids

Phosphate acetyltransferase-acetate kinase pathway, acetyl-CoA => acetate (module M00579, complete in this genome)
(1) Acetyl-CoA <=> Acetyl phosphate. Acetyl-CoA + Orthophosphate <=> CoA + Acetyl phosphate (R00230, EC 2.3.1.8). Catalysed by phosphate acetyltransferase: Sulba_1219.
(2) Acetyl phosphate <=> Acetate. ATP + Acetate <=> ADP + Acetyl phosphate (R00315, EC 2.7.2.1). Catalysed by acetate kinase: Sulba_1220.

Modules complete in this genome
Phosphate acetyltransferase-acetate kinase pathway, acetyl-CoA => acetate (M00579)
